Cytoskeleton organisation > actin and tubulin folding > Prefoldin co-chaperone complex > component PFD5
Vanilla planifolia, MapMan bin assignment (PLAZA 5.0)

Identifier: 20.3.2.5
Parent bin: Cytoskeleton organisation > actin and tubulin folding > Prefoldin co-chaperone complex

Genes assigned to this bin (1):
- HPP92_005060
